Sulfur metabolism - Cyclopterus lumpus (lumpfish)
KEGG pathway clum00920
Organism: Cyclopterus lumpus (lumpfish) (Eukaryotes > Animals > Fishes > other Teleostei)
Derived from the reference map by orthology, which does not show that the pathway is active here.
Class: Metabolism > Energy metabolism

Reactions:
* Sulfate <=> Adenylyl sulfate. ATP + Sulfate <=> Diphosphate + Adenylyl sulfate (R00529, EC 2.7.7.4). Catalysed by 3'-phosphoadenosine 5'-phosphosulfate synthase: papss1 (117730456), 117743897.
* Adenylyl sulfate => 3'-Phosphoadenylyl sulfate. ATP + Adenylyl sulfate <=> ADP + 3'-Phosphoadenylyl sulfate (R00509, EC 2.7.1.25). Catalysed by 3'-phosphoadenosine 5'-phosphosulfate synthase: papss1, 117743897.
* 3'-Phosphoadenylyl sulfate => Adenylyl sulfate. 3'-Phosphoadenylyl sulfate + H2O <=> Adenylyl sulfate + Orthophosphate (R00508, EC 3.1.3.7). Catalysed by 3'(2'), 5'-bisphosphate nucleotidase: bpnt1 (117727161); Golgi-resident PAP phosphatase: bpnt2 (117746600).
* Sulfite => Sulfate. Sulfite + Oxygen + H2O <=> Sulfate + Hydrogen peroxide (R00533, EC 1.8.3.1). Catalysed by sulfite oxidase: suox (117731167).
* Hydrogen sulfide => S-Sulfanylglutathione. Hydrogen sulfide + Glutathione + Quinone <=> S-Sulfanylglutathione + Hydroquinone (R11929, EC 1.8.5.8). Catalysed by eukaryotic sulfide quinone oxidoreductase: sqor (117732023).
* S-Sulfanylglutathione => Sulfite. S-Sulfanylglutathione + Oxygen + H2O <=> Glutathione + Sulfite (R08678, EC 1.13.11.18). Catalysed by sulfur dioxygenase: ethe1 (117745665).
* Methanethiol => Hydrogen sulfide. Methanethiol + Oxygen + H2O <=> Hydrogen sulfide + Formaldehyde + Hydrogen peroxide (R01851, EC 1.8.3.4). Catalysed by methanethiol oxidase: selenbp1 (117745578).
* Thiosulfate => Sulfite. Thiosulfate + Cyanide ion <=> Sulfite + Thiocyanate (R01931, EC 2.8.1.1). Catalysed by thiosulfate/3-mercaptopyruvate sulfurtransferase: 117730866, zgc:162544 (117735034).
